Organism: Thermasporomyces composti. Proteins placed by automatic annotation (unreviewed entries).

Sub-pathway: glycine from L-threonine
Step 1 of 2: L-threonine 3-dehydrogenase (EC 1.1.1.103). Genes: tdh (DFJ64_2104, A0A3D9VEW7)
  L-threonine + NAD(+) = (2S)-2-amino-3-oxobutanoate + NADH + H(+) [RHEA:13161]
Step 2 of 2: glycine C-acetyltransferase (EC 2.3.1.29). Genes: kbl (DFJ64_2103, A0A3D9V7K4)
  glycine + acetyl-CoA = (2S)-2-amino-3-oxobutanoate + CoA [RHEA:20736]

Pathway: L-threonine degradation via oxydo-reductase pathway (amino-acid degradation) in Thermasporomyces composti.
